A KEGG organism pathway
Organism: Rhodanobacter denitrificans (Prokaryotes > Bacteria > other Gammaproteobacteria > Rhodanobacter)
Genes are placed on KEGG's reference pathway by orthology. The organism may not use every step.

[Reactions]
- Homogentisate => 4-Maleylacetoacetate. Homogentisate + Oxygen <=> 4-Maleylacetoacetate (R02519, EC 1.13.11.5). Catalysed by homogentisate 1,2-dioxygenase: R2APBS1_0537.
- 4-Maleylacetoacetate <=> 4-Fumarylacetoacetate (R03181, EC 5.2.1.2). Catalysed by maleylacetoacetate isomerase: R2APBS1_0560.
- 4-Fumarylacetoacetate => Fumarate + Acetoacetate. Acetoacetate + Fumarate <=> 4-Fumarylacetoacetate + H2O (R01364, EC 3.7.1.2). Catalysed by fumarylacetoacetate (FAA) hydrolase: R2APBS1_0538.
- Acrylic acid => Propenoyl-CoA. Acetyl-CoA + Acrylic acid <=> Acetate + Propenoyl-CoA (R05509, EC 2.8.3.12). Catalysed by glutaconate CoA-transferase, subunit A: R2APBS1_0797; glutaconate CoA-transferase, subunit B: R2APBS1_0796.
- Acrylamide => Acrylic acid. Acrylic acid + Ammonia <=> Acrylamide + H2O (R05551, EC 3.5.1.4). Catalysed by amidase: R2APBS1_1007.
- 2-Phenylacetamide => Phenylacetic acid. 2-Phenylacetamide + H2O <=> Phenylacetic acid + Ammonia (R02540, EC 3.5.1.4). Catalysed by amidase: R2APBS1_1007.
- Phenylacetonitrile => Phenylacetic acid. Phenylacetonitrile + 2 H2O <=> Phenylacetic acid + Ammonia (R07855, EC 3.5.5.1). Catalysed by nitrilase: R2APBS1_1701.

The pathway described above: Styrene degradation - Rhodanobacter denitrificans
KEGG pathway rhd00643
Class: Metabolism > Xenobiotics biodegradation and metabolism
